Thiamine diphosphate biosynthesis in Companilactobacillus heilongjiangensis

Class: Cofactor biosynthesis. Proteins placed by automatic annotation (unreviewed entries).

Member: tRNA uracil 4-sulfurtransferase (EC 2.8.1.4). Genes: thiI (JP39_04560, A0A0K2LBP6)
  [ThiI sulfur-carrier protein]-S-sulfanyl-L-cysteine + a uridine in tRNA + 2 reduced [2Fe-2S]-[ferredoxin] + ATP + H(+) = [ThiI sulfur-carrier protein]-L-cysteine + a 4-thiouridine in tRNA + 2 oxidized [2Fe-2S]-[ferredoxin] + AMP + diphosphate [RHEA:24176]
  [ThiS sulfur-carrier protein]-C-terminal Gly-Gly-AMP + S-sulfanyl-L-cysteinyl-[cysteine desulfurase] + AH2 = [ThiS sulfur-carrier protein]-C-terminal-Gly-aminoethanethioate + L-cysteinyl-[cysteine desulfurase] + A + AMP + 2 H(+) [RHEA:43340]
